UMP biosynthesis via de novo pathway in Leptospira alexanderi serovar Manhao 3 str. L 60

Class: Pyrimidine metabolism. Proteins placed by automatic annotation (unreviewed entries).

Sub-pathway: (S)-dihydroorotate from bicarbonate
Step 1 of 3: carbamoyl-phosphate synthase (glutamine-hydrolyzing) (EC 6.3.5.5); glutaminase (EC 3.5.1.2). Genes: carA (LEP1GSC062_0771, V6I159)
  hydrogencarbonate + L-glutamine + 2 ATP + H2O = carbamoyl phosphate + L-glutamate + 2 ADP + phosphate + 2 H(+) [RHEA:18633]
  L-glutamine + H2O = L-glutamate + NH4(+) [RHEA:15889]
Step 1 of 3: carbamoyl-phosphate synthase (glutamine-hydrolyzing) (EC 6.3.5.5); carbamoyl-phosphate synthase (ammonia) (EC 6.3.4.16). Genes: carB (LEP1GSC062_2003, V6HY89)
  hydrogencarbonate + L-glutamine + 2 ATP + H2O = carbamoyl phosphate + L-glutamate + 2 ADP + phosphate + 2 H(+) [RHEA:18633]
  hydrogencarbonate + NH4(+) + 2 ATP = carbamoyl phosphate + 2 ADP + phosphate + 2 H(+) [RHEA:18029]
Step 2 of 3: aspartate carbamoyltransferase (EC 2.1.3.2). Genes: pyrB (LEP1GSC062_1860, V6HTA1)
  carbamoyl phosphate + L-aspartate = N-carbamoyl-L-aspartate + phosphate + H(+) [RHEA:20013]

Sub-pathway: orotate from (S)-dihydroorotate (quinone route)
Step 1 of 1: dihydroorotate dehydrogenase (quinone) (EC 1.3.5.2). Genes: pyrD (LEP1GSC062_0230, V6HUR0)
  (S)-dihydroorotate + a quinone = orotate + a quinol [RHEA:30187]

Sub-pathway: UMP from orotate
Step 1 of 2: orotate phosphoribosyltransferase (EC 2.4.2.10). Genes: pyrE (LEP1GSC062_1080, V6HXV3)
  orotidine 5'-phosphate + diphosphate = orotate + 5-phospho-alpha-D-ribose 1-diphosphate [RHEA:10380]
Step 2 of 2: orotidine-5'-phosphate decarboxylase (EC 4.1.1.23). Genes: pyrF (LEP1GSC062_4379, V6I9C6)
  orotidine 5'-phosphate + H(+) = UMP + CO2 [RHEA:11596]
